L-phenylalanine biosynthesis in Rhizobium giardinii

Class: Amino-acid biosynthesis. Proteins placed by automatic annotation (unreviewed entries).

Sub-pathway: phenylpyruvate from prephenate
Step 1 of 1: prephenate dehydratase (EC 4.2.1.51). Genes: GGD55_000106 (A0A7W8U8M7)
  prephenate + H(+) = 3-phenylpyruvate + CO2 + H2O [RHEA:21648]
